Organism: Coffea canephora
Source: MapMan bin assignment (PLAZA 5.0)

Genes assigned to this bin (1):
- Cc06_g06950

MapMan bin: Secondary metabolism > terpenoids > carotenoid biosynthesis > carotenes > carotenoid isomerase (CrtISO)
Identifier: 9.1.6.1.7
Parent bin: Secondary metabolism > terpenoids > carotenoid biosynthesis > carotenes
